Spipo5G0048600 targets
Spirodela polyrhiza, PlantRegMap

Method: promoter scan with the factor's binding motif, no further support

Genes with the motif in their promoter (298):
Spipo3G0094400, Spipo27G0001500, Spipo1G0113900, Spipo4G0010200, Spipo0G0022900, Spipo3G0006000, Spipo0G0144900, Spipo16G0022100, Spipo32G0008800, Spipo7G0025800, Spipo9G0027600, Spipo13G0021700, Spipo16G0021000, Spipo15G0041100, Spipo16G0029400, Spipo24G0019000, Spipo23G0043400, Spipo6G0063600, Spipo22G0026400, Spipo3G0034700, Spipo1G0114400, Spipo4G0096200, Spipo4G0116400, Spipo21G0002600, Spipo6G0024700,
Spipo2G0116000, Spipo8G0051600, Spipo4G0046500, Spipo2G0089400, Spipo6G0024800, Spipo6G0062400, Spipo32G0006000, Spipo18G0027400, Spipo29G0006300, Spipo0G0189400, Spipo19G0030300, Spipo9G0031100, Spipo2G0028400, Spipo4G0006500, Spipo0G0147500, Spipo26G0012100, Spipo31G0001300, Spipo2G0023400, Spipo22G0032400, Spipo3G0015400, Spipo23G0030900, Spipo3G0101100, Spipo10G0001100, Spipo4G0027400, Spipo18G0020500,
Spipo2G0018400, Spipo7G0059500, Spipo22G0019300, Spipo0G0079000, Spipo16G0021100, Spipo2G0065200, Spipo7G0001200, Spipo0G0026800, Spipo16G0040200, Spipo2G0056500, Spipo15G0013900, Spipo7G0011400, Spipo17G0033800, Spipo3G0099500, Spipo27G0013400, Spipo28G0021600, Spipo3G0060400, Spipo20G0000600, Spipo2G0069600, Spipo15G0048500, Spipo17G0007800, Spipo1G0087600, Spipo22G0002200, Spipo6G0071500, Spipo2G0062700,
Spipo2G0116300, Spipo13G0032800, Spipo3G0113300, Spipo17G0004800, Spipo0G0107000, Spipo29G0020600, Spipo0G0027000, Spipo11G0004400, Spipo15G0009600, Spipo8G0014500, Spipo10G0054600, Spipo6G0073400, Spipo12G0043200, Spipo21G0014500, Spipo0G0149700, Spipo3G0109800, Spipo0G0111400, Spipo4G0006400, Spipo3G0044300, Spipo2G0024500, Spipo6G0029400, Spipo2G0119700, Spipo1G0120900, Spipo9G0045400, Spipo26G0012700,
Spipo22G0032300, Spipo11G0016900, Spipo15G0017200, Spipo8G0049000, Spipo2G0055400, Spipo23G0023100, Spipo2G0047800, Spipo3G0061600, Spipo5G0015000, Spipo4G0046200, Spipo2G0102500, Spipo31G0002500, Spipo4G0057200, Spipo0G0158600, Spipo2G0102300, Spipo4G0100600, Spipo24G0007100, Spipo4G0073000, Spipo31G0005500, Spipo18G0022900, Spipo5G0056600, Spipo3G0035600, Spipo16G0001800, Spipo11G0001500, Spipo18G0023000,
Spipo0G0098700, Spipo3G0108800, Spipo17G0007700, Spipo4G0017600, Spipo4G0072700, Spipo1G0103100, Spipo16G0048600, Spipo15G0019700, Spipo1G0095800, Spipo20G0013100, Spipo27G0013700, Spipo14G0019000, Spipo5G0067500, Spipo5G0022600, Spipo7G0017100, Spipo24G0005000, Spipo9G0048200, Spipo12G0022100, Spipo3G0096400, Spipo23G0022300, Spipo2G0103700, Spipo3G0088500, Spipo25G0004200, Spipo18G0001200, Spipo12G0058000,
Spipo7G0043400, Spipo20G0018600, Spipo12G0038300, Spipo11G0024100, Spipo21G0035200, Spipo10G0014300, Spipo8G0009200, Spipo11G0010200, Spipo18G0001800, Spipo19G0000500, Spipo4G0097300, Spipo17G0028400, Spipo13G0012700, Spipo14G0009700, Spipo13G0015300, Spipo7G0020100, Spipo10G0027900, Spipo25G0014300, Spipo6G0052400, Spipo24G0019100, Spipo1G0061200, Spipo9G0009500, Spipo10G0036100, Spipo13G0025000, Spipo2G0068800,
Spipo4G0096500, Spipo7G0027000, Spipo1G0115600, Spipo12G0039600, Spipo6G0019600, Spipo6G0043200, Spipo3G0047100, Spipo4G0031100, Spipo18G0000500, Spipo31G0003800, Spipo27G0001700, Spipo5G0051700, Spipo0G0133000, Spipo32G0009900, Spipo1G0116200, Spipo28G0000100, Spipo17G0046000, Spipo15G0003500, Spipo3G0048600, Spipo5G0054700, Spipo13G0001000, Spipo26G0019400, Spipo29G0017500, Spipo3G0083500, Spipo2G0038600,
Spipo21G0037500, Spipo6G0015100, Spipo9G0051200, Spipo11G0061100, Spipo11G0062200, Spipo0G0108000, Spipo32G0010400, Spipo13G0013000, Spipo18G0030300, Spipo0G0171900, Spipo30G0012600, Spipo23G0026500, Spipo22G0004300, Spipo3G0016400, Spipo1G0036900, Spipo1G0121800, Spipo1G0004100, Spipo18G0029000, Spipo4G0050500, Spipo1G0066600, Spipo16G0045000, Spipo11G0022800, Spipo1G0112500, Spipo13G0002400, Spipo6G0022200,
Spipo6G0010100, Spipo0G0007800, Spipo0G0064900, Spipo11G0049000, Spipo17G0008900, Spipo3G0052200, Spipo7G0038200, Spipo17G0033900, Spipo4G0040100, Spipo23G0022400, Spipo32G0008600, Spipo1G0017900, Spipo10G0045300, Spipo16G0030100, Spipo18G0006700, Spipo20G0003200, Spipo24G0018100, Spipo22G0010000, Spipo14G0030500, Spipo29G0022200, Spipo9G0048300, Spipo10G0053200, Spipo16G0048200, Spipo2G0012100, Spipo27G0008800,
Spipo17G0028300, Spipo1G0067100, Spipo8G0040100, Spipo10G0007800, Spipo0G0007000, Spipo17G0023700, Spipo2G0047200, Spipo29G0002100, Spipo14G0027400, Spipo31G0001600, Spipo10G0006900, Spipo6G0012500, Spipo18G0006000, Spipo15G0024200, Spipo3G0043900, Spipo30G0000900, Spipo4G0108400, Spipo21G0034700, Spipo30G0015100, Spipo27G0008900, Spipo8G0042500, Spipo4G0024600, Spipo11G0013000, Spipo1G0107100, Spipo4G0007900,
Spipo24G0015200, Spipo29G0019000, Spipo0G0183100, Spipo21G0014400, Spipo6G0043900, Spipo1G0007400, Spipo0G0145200, Spipo10G0009700, Spipo6G0064800, Spipo16G0013100, Spipo15G0048600, Spipo7G0037000, Spipo0G0177800, Spipo2G0102200, Spipo13G0004900, Spipo24G0010700, Spipo22G0029900, Spipo8G0010500, Spipo10G0015800, Spipo0G0164000, Spipo21G0030000, Spipo32G0004000, Spipo4G0008200
